# RTV1 targets (part 2 of 2)

Organism: Arabidopsis thaliana
Source: PlantRegMap

Targets with a motif in open or footprinted chromatin, continued:
AT3G55490, XPB2, AT5G55530, AT2G36030, PLDALPHA1, AT3G12620, UXS5, ML3, AT1G02750, RBL6, AT2G16800, AT5G05230, AT4G28150, NIP1;2, AT3G45900, AT4G22592, AT1G01270, AT3G25870, IBH1, AT4G25210, AT4G14900, CCL, AT1G21480, AT2G05910, AT5G02610,
AT1G76550, AT5G23930, TOPP5, EXPA13, JMJ14, AT1G16430, AT5G07580, NAC13, AT1G21400, UBP3, AT5G44730, CSD2, AT3G23190, PIT1, EXPA18, AT1G52855, AT2G36300, CYP707A3, ERF53, PGDH, DL1D, AT1G80540, AT2G39750, ATTPPA, AT2G23020,
AT3G62260, AT1G69900, UGT84A1, AT5G21280, AT5G17850, MDH, AT1G77700, AT4G34500, AT5G59790, TH9, FAD8, AT2G23985, AT3G09020, SHA, AT4G23880, SVL3, AT3G56760, AT1G73620, AT1G78550, LSH5, AT2G33370, PGR5-LIKE A, RK3, VGT1, AT2G20560,
DRM2, CYCB1;1, FD3, EDA7, AT1G51650, LCR41, AT4G11350, GATA17, TUB8, AT1G30200, DUF2, NAKR2, AT3G02290, AT1G13460, WNK1, AT5G45440, GALK, TCP5, AT2G26600, AT2G16880, AT5G44380, AT1G72730, AT1G34150, CYP94B3, AT1G53660,
AT2G42990, AT3G07565, AT1G11915, AT2G21235, AT5G66820, CRR1, WRKY54, AT5G60290, CRK40, AT1G50410, SPH8, RCK, MUB4, SKIP2, AT2G40050, ATG8C, CAB1, AT2G22220, AT5G08440, PIP2B, AT1G16760, RGL2, EDA10, SPPL4, PERK12,
AT2G03310, ABCA9, ASE2, AT1G28100, AT1G67050, AT4G23820, RR1, AT1G04200, AT1G66080, VIM4, AT1G42430, AT1G65845, AT1G51570, AT5G40340, ZAR1, CID9, NLA, CAC2, AT2G24755, NDL1, AT5G09460, ACO1, MES7, AT5G24760, AT5G26700,
AT5G26280, CRT1, AT1G78882, SAMTL, BAM6, AT1G25570, AT3G14910, QS, NCED3, IMPA-2, AT2G20725, AT1G51610, AT4G24830, SCO1, AS1, AT5G13030, AT2G17630, AT2G19880, AT1G27350, AT2G33585, GLP6, AT5G16200, PSY, BGLU27, ROH1,
AT1G80930, GSTU2, ELIP2, AT4G32160, AT5G01849, HAM3, AT1G09460, AT1G61170, PSF1, AT1G22520, CESA2, AT3G48760, AT1G60110, BLH4, PHT4;5, AT5G01225, ZAT, MBF1A, AT4G18380, AT1G78820, EMB2759, RSH3, AT3G05230, AT1G75900, AT2G29679,
CR88, MAPR3, CP5, AT5G47260, AT2G25320, AT2G26190, TSL, HR3, AT1G02890, PUX1, AT5G50100, AT2G20100, SKP2A, AT2G20590, VLN4, PAL1, AT1G61590, AT1G48530, AT2G30984, AT2G04305, EHB1, AT4G18930, SUFE2, AT2G03810, WNK9,
UMAMIT41, WNK4, ARGAH2, AT1G32930, AT5G62820, AT1G05350, CYP71B7, SEX1, AT1G78995, OPT1, TK1a, STP7, AT3G53950, AT1G14020, AT3G56930, AT5G41140, XIA, AT3G03550, AT1G80700, JAZ3, AT1G66130, ZCF37, AT2G21830, GLR1.3, AT4G00872,
AT4G38980, AT-P4H-1, AT5G02615, MIR166f, TRX z, AT2G26970, AT4G11175, AT1G68470, AT4G20980, AT3G60680, GSTU13, HSP1, AT2G01460, AT3G25640, AR791, RKL1, AT5G64180, LSU1, AT5G11500, WRKY17, AT1G32910, UCN, GATL6, APR2, RABA6b,
AT2G25460, AT2G31090, GLR3.3, AT4G11680, TRX3, AT1G19880, PPI1, sks10, AT1G53430, AT1G20760, AT5G42690, AT4G10630, PAP2, PUB17, ECA3, DGS1, UPL4, AT5G18640, MIR169a, ARO3, AT3G23060, AT5G56240, AT5G24320, AT3G56390, PHIP1,
AT3G12977, AT5G17000, AT3G06450, AT5G63490, CZF1, AT3G03570, RABA2b, DRS1, IDD1, AT1G22030, SDG29, AT4G38380, AT4G01593, AT2G40430, AT3G18500, PEX1, CP29, PNT1, AT2G42650, AT4G09830, AT2G47630, TCP3, AT2G43120, AtSPO22, AT3G49640,
AT3G19900, AT3G02400, AT3G60690, AT5G63145, AT4G25670, AT3G03560, BGAL12, NRPD1B, AT3G09550, AT4G31890, BRL3, ENH1, AT3G02280, AT5G42830, CSN6A, IBR1, AT5G17390, WIP2, TAF2, AT5G18610, AT1G72160, AT2G02400, MIR472, AT4G05090, AT4G02370,
AT1G75890, RIC7, AT5G18260, AT5G05310, AT1G76810, AT5G04520, AT1G54220, AT5G46070, KCO1, AT1G62480, ERG28, AT5G20660, SBT3.3, AT1G49200, AT2G36220, CPR1, POLGAMMA1, ACR8, AT2G41550, ACR4, AT2G44120, AT5G25260, AT1G09980, TBL23, AT1G44080,
AT3G14172, TPS8, AT1G15420, AT1G76480, CKL13, AT1G64618, AT4G16380, AT4G30600, AT3G11415, AT1G17665, AT5G16660, ABCG34, AT1G50660, PLMT, ATB2, ATCOAE, XDH2, AT1G48970, AT3G60320, AT3G61240, INP1, AT5G54200, AT5G10745, CYP706A6, NAC069,
UBC13, RBOHA, Lhca5, SDP1, APA1, LEJ1, VHA-E3, HDR, AT5G18500, RTFL12, AT3G11285, AT4G34790, AT5G46910, SHN2, TRM9, TPPB, HIPP22, BBC1, AT4G13245, AT1G58320, WRKY39, AT5G55980, AT5G01750, AT2G21820, FLS2,
NTMC2T6.2, AT2G41820, ELO3, AT1G06650, AT2G17360, AT5G58610, AT5G23590, TIC21, UBP16, CIPK3, AT5G16950, AT4G32600, CVP2, MRPL11, AT2G26470, AT2G01600, AT4G02530, PLL1, SEH, UGT76C1, ADK2, AT4G23530, NAPRT2, AT1G11940, AT5G41460,
AT5G40155, AT1G77580, AT4G36600, AT5G44290, AT3G28330, AT1G11175, PIP5K6, AT5G44010, AT3G62200, AT5G13590, AT4G34910, AT3G53611, AT3G05193, AT4G00560, AT4G12790, AT1G08035, SPL2, AT3G50651, AT3G47630, APG2, HB4, CHR17, AT1G20640, AT5G48370, PSD3,
GTL1, UGT73B5, AT3G04410, AT2G24692, PHP, AT5G23600, AT3G13686, AT4G09690, PRXCB, CAF1, DCP2, MED6, AT4G27300, SERAT1;1, MAP2A, OEP80, AT5G50970, UGT72E1, AT1G79990, AT1G51550, MIR167a, AT4G23490, RLP48, AT3G50550, AT1G61255,
AT5G16610, AT5G48680, ATL4, AT3G53770, MYB1, BBX19, ROC3, AT5G57270, AT2G30460, AT2G36970, NPL41, CPSF73-I, PMP, AT3G27330, AT5G02640, AT3G60060, ABCB6, AT3G13580, AT5G01030, AT5G11810, AT1G30090, AT1G76120, AT1G78280, AT5G38910, RAD4,
ZML1, AT1G62045, bZIP2, AT2G43990, FBA5, AT2G44290, AT3G47040, AT3G11280, AT1G47670, TPI, BAK1, PHB5, IP5PII, CYP81D11, PDF2.5, AT3G11591, AT1G34630, SUVR2, AAK6, TRZ4, BB, AT4G34290, AT5G54990, AAP5, ALA3,
AT5G19480, AtRZ-1c, AT2G33000, TRM5, NTT1, CER4, SGF29b, AT1G23520, BPS1, AT4G25770, AT2G44420, ESC, PFI, AT2G30120, AT3G46930, AT5G61590, AT1G06475, AT1G24147, BSK5, AT5G03980, CXE5, NSF, NRPD2A, AT5G64030, FRK1,
AT5G02430, AT5G54870, AT5G16285, HTA8, AT5G20190, MYB3, AT1G50770, DAG2, AT1G61180, OCT5, AT1G73600, PAD2, FUM1, scpl2, AT1G25400, NPSN13, AT3G10880, AT2G25740, AT1G03340, AT1G67420, LPPepsilon1, FUM2, PIL5, GPX2, MED10A,
AT2G34840, AT4G18230, CSLC12, IQD28, EXO70D3, AT2G30945, AT1G06135, AT5G38030, AT3G29170, SYTD, RALF1, AT1G68080, AT5G65550, APK, AT1G04770, NPU, AT1G67470, AT3G51940, WRKY25, AT3G21465, MGL, AT3G27340, AT4G28570, AT1G14455, TRM26,
LSU3, AT1G80850, FLC, DYL1, KEG, AT5G44569, PnsB5, AT5G53960, CYP79C1, AT3G51620, AT4G31290, CB5-E, NRPB8A, AT5G04780, AT4G11380, ATPC2, RAB7A, BZIP24, MT1B, AT5G16720, AT5G35460, AT3G57980, AT1G10220, AT3G06455, ADC2,
AT1G25275, HTA11, UGT76E11, IREG2, AT3G23605, AT5G07890, AT1G03400, AT5G28750, TPR1, SUMO5, FRS3, SOM, ABCG8, AT2G18735, DHAR1, AT1G64430, TOPP2, NHL12, AT2G37035, AT1G67460, RCAR3, AT3G13224, RTV1, ELF5A-3, IBS1,
AT5G09463, SFH12, PPC4, AT3G24420, AT3G16280, AT3G11810, AT1G14640, SPL1, MPK15, AT2G01480, AT1G17410, MOB1-like, AT5G54580, UMAMIT33, AT5G48465, LYK4, AT2G38070, AT5G41330, AT4G01865, AT1G77840, AT3G61300, AT1G70430, AT5G49152, NADP-ME2, AT2G24830,
PP2-A11, AT4G04180, XI-I, AT4G33640, AT1G01400, AT3G42860, AT2G31580, AT5G03820, AT3G56720, AT5G15680, YUC3, AT5G63940, TRN1, AT3G04903, CS26, PDH-E1 ALPHA, AT3G51930, AT1G74460, ENT1, AFB4, AT1G12070, EIF4G, AT2G32905, AT1G62790, AT1G21830,
APRL6, SCPL12, AT3G01890, KCS2, AT1G63130, AT2G24130, WRKY14, AT4G27560, AT1G53460, SEF, AT1G70100, AT5G41180, AT3G30778, NCS1, AT4G19160, AT2G40600, AT3G21215, AT5G64540, AT5G40250, ATG18H, AT1G58420, AT3G43220, AT1G13720, NAC074, EX2,
NAP7, ATBETAFRUCT4, AT1G68410, AT1G27921, AT4G25620, AT2G39410, AT4G12230, G18F, AT1G36730, bHLH104, AT1G56220, AT3G04020, AT5G13520, AT3G01930, MFP2, TTL4, AT3G03790, AT5G51910, GATA6, AZG2, AT3G10590, AT4G25610, AT4G27050, AT1G52825, SPIK,
AT5G10650, AT3G61200, AT3G15890, CSLB04, AT5G67550, AT4G35295, MC2, AT2G47890, AT4G28815, AT2G42040, AT2G23370, PDAT, OPR1, AT5G60160, AT5G19250, RCAR1, LHT2, AT5G04500, TAAC, XBAT32, ATG13, APG8A, AT1G22660, PPOX, AT4G11320,
MAPKKK18, AT1G72416, AT1G50280, AT5G41560, AT5G21900, AT5G50450, PDIL1-3, INH3, AT3G57570, BIR1, AT3G61310, AAO3, MEE51, AT5G07760, AT1G27330, HSC70-1, TIM17-3, RD28, DJ1B, AT1G21000, SYTC, EHD1, AT3G04850, AT5G12980, AT4G32360,
GLYI8, MES11, GF14 PHI, AT1G07050, AT2G24170, AT4G32105, BZO2H3, AT2G24280, GA20OX2, AT5G27510, AT3G02330, AT1G29640, RBOH F, AT2G05260, AT1G75210, AT3G10195, AT3G47210, AT3G52390, AT5G11840, AT2G23950, AT1G15710, AT3G18952, CRF4, AT3G06270, AT1G34360,
CRY3, CYP706A4, AT5G37410, AT5G28610, CPUORF47, PID, AT4G14990, SPL14, DUF7, AT1G35780, MO1, ORC6, UBP25, AT5G04250, AT4G33150, TCP14, AT5G11720, AT2G04690, ATHB-15, BSK1, AT5G44565, AT5G44005, AT1G16860, AT5G58090, AT1G10140,
AT3G55350, ftsh7, CYP71B36, AT3G60810, RABA5d, AT2G35742, AT3G56600, WDL1, ARI13, CRT1a, ANT1, AT5G14500, AT2G41480, AT3G63052, AT2G22120, SAG21, AT1G72110, PEX19-2, DMS3, CLC-A, AT4G10500, AT5G17910, AT1G51830, HSP81-2, SUB1,
AT3G44800, AtCaN2, AT5G20580, PP2-B11, AT1G15400, SPA3, AT5G67170, AT5G41350, AT3G19950, GT72B1, AT1G21920, OCT2, AT2G25310, AT5G09461, AT5G19230, CRN, AT4G28840, AT1G34030, SS3, AT4G02100, MTP11, AT1G18610, ADL6, PUB49, AT5G43745,
BGLU43, WRKY6, FBH2, AT1G58220, AT5G48660, AT4G27100, AT1G25240, SNOR105, AT1G34040, FRS8, GATA7, AT1G01570, AT1G80060, ORC1B, AT5G38060, ATL3, PGM, AT2G20920, AGD6, CLE17, ACR1, AT1G10440, IQD16, SK 11, AT5G42090,
WLIM2a, AT4G12690, ABIL3, BLH2, AT2G42100, AT5G41265, AT4G12382, RING1A, UBP17, PIA1, AT5G27430, SYP125, AT1G10650, NFD6, AT4G16830, AT3G22410, RRTF1, AT1G56670, AGP16, AT3G07940, KNAT1, NdhT, LOG4, AT1G63610, RABA4B,
AT1G71410, AT5G22140, ARASP, AT5G04600, AT5G24450, AT2G37070, VAB2, AT2G30730, AT2G44920, ORS1, GSTT1, AT1G26640, LBD29, ERS1, MTN1, AT3G13062, PAP1, AT5G21960, AT5G60170, AT5G01010, CRK22, CLE11, SGT, AT1G04985, AT1G23205,
UBC5, AT1G76892, AT1G67160, AT1G51350, KT2/3, AT1G76220, VATG3, CRLK2, OLEO3, AT2G43160, AT1G69070, AT1G70740, FACE2, AT1G46554, AT3G63210, AT1G09890, UBC23, AT1G53860, AT1G53980, AT1G61270, AT3G25727, AT5G46170, AT1G15740, AT1G35350, AT3G10970,
AT2G33793, AT2G16380, EDR2, AT2G02570, AT3G19300, TPS11, AT2G17150, AT1G05675, ARF19, AT1G15757, GR-RBP5, AT5G10740, RLP32, AT5G48200, DUR, AT2G05060, AT3G48570, AT5G52410, AT4G26288, MMZ2, AT3G54940, AT1G02620, LIL3:2, RID2, pEARLI4,
AT1G13640, 4CL3, ATM1, TCP20, AT3G59580, RBP47A, AT4G27610, AT5G67130, AT3G09670, DRT102, AT2G18910, PLIM2c, LEJ2, COR27, POL, AT5G02180, AT5G09880, NHL8, RPS15, AT5G14530, SNZ, AT1G77145, BRCC36A, AT3G24517, AT5G16350,
RNS2, NPH3, AT1G51520, AT2G22270, FUG1, HAP8, AT1G01890, AT1G47480, AT1G09660, AT3G15520, AT1G02380, AMT1;1, CNGC13, XRI1, AT1G80640, CHR40, AT3G52260, AT2G45030, TGG3, FZR2, CPK32, RCI2B, ALPHA DOX2, AT2G23755, AT1G23465,
ARI15, TRFL1, AT5G16870, EIF3G2, AT3G23660, AT1G52710, SLY1, AT3G60580, ACA1, AT3G53630, NRPC2, TUA5, ABCA4, AT2G27420, AT5G41430, TRM28, AT4G14695, AT1G14130, AT4G28240, AT2G23118, HSL1, AP19, STN8, JAL33, AT5G42110,
AT3G23200, PRMT11, WRKY62, AT4G14272, AT5G64170, ERF11, NRT1.7, UBP5, AT5G23820, AT1G60130, AT5G55070, AT2G38590, UGT73C7, TBL14, EIF2 GAMMA, EMB3120, AT2G06000, AT1G76270, AT1G18950, NIT1, ATB' GAMMA, BRD4, AGP3, MLS, AT1G66760,
TRM22, PAO4, PDIL2-3, AT5G45950, WRKY47, MAPKKK5, TBL31, AT5G14690, EDA21, AT3G09980, AT5G01470, AT5G60430, MEK1, AT2G03360, AT5G22090, XIK, UMAMIT10, XID, AT3G01210, EXO70D2, AT4G11190, BIM2, ATHM3, AT5G35580, ERD1,
TXND9, AGL31, CLF, ERF9, AT5G05140, AT5G03350, AT3G49790, AOX1A, AT1G04990, AT2G42300, AT4G15820, IAA11, GR-RBP3, CYP71B5, AT1G48580, PDK1, AT5G44230, AT1G48745, AT1G50590, UBP1B, HWI1, CAT2, AMY3, AT1G61030, RGLG1,
RP2, ACS, EXO70H7, VPS26A, LPA1, AT3G09035, WNK8, RD2, AT4G33740, AT1G54850, PAP18, AT4G32480, AT1G02180, CINV2, AT1G15002, TAG1, HMGS, RR16, JASON, AT3G05180, AT5G55770, AT5G25530, KCS11, NTF2B, AT1G61730,
AT3G01520, AT3G10260, AT2G30700, DGK1, AT1G68440, LUT2, AT2G02170, BCE2, AT1G53540, AT4G00895, IQD18, CNX2, AT1G10390, TIFY8, AT3G16350, ROS4, EMF1, PIE1, AT1G27430, AT5G06685, scpl33, AT3G57910, AT1G13810, CYP81D3, EIF4A-2,
MYB30, AT1G78915, ERF14, AT5G20030, AT3G13403, AT1G69060, AT4G17900, AT1G63950, AT3G12730, AT5G57181, AT2G38870, RBL7, SWP, AT5G07900, AT3G22160, WRNEXO, AT4G33565, NAP, EXO70G1, BAM5, TOC1, CDT1, AT5G66440, AT1G78480, SCAB1,
ACR10, AT5G14940, AT3G21610, AT3G51660, AT4G09840, AT2G23820, AT5G42880, AT4G39200, AT3G09585, AT4G33940, AT1G20910, HCF173, TMK1, MIOX2, KOR2, AT1G10900, ATN, AT3G01380, GolS3, AT5G17233, ABF3, AT1G66850, RGLG2, AT2G36170, AT4G34090,
AT3G13990, AT4G31050, CYSD2, SCL13, LZF1, AT5G22070, GT-1, AT1G29160, AT5G02350, AT1G03610, AT1G04555, AT5G02090, AGL65, EDA8, AT5G41920, AT1G49050, AT2G05632, AT4G11560, ECA1, SC35, ORG4, DWA3, AT4G33840, CYCT1;4, MYB3R-4,
AT5G03030, AT4G30820, ALMT9, AT5G46080, FOLK, AT3G07568, AT2G35330, ATAF1, AT1G11930, AT3G07320, PRL, RANGAP1, AT5G54865, ACT8, AT1G78890, AT4G16510, AT5G52800, AT5G58980, HIK, AT1G01500, SPP, AT1G67890, AT1G52720, AT3G07640, AT1G20750,
YCF37, AT3G54970, AT5G25930, NRPC1, CIPK4, NUDT18, AT4G22190, AT5G57150, VOZ1, AT2G20480, MYB11, AT4G36370, AT3G21390, AT4G26582, AT1G64300, CESA1, AT1G12870, XTH28, AT1G80450, AT5G24890, AT3G17120, AT5G07860, AT3G51270, AT1G11785, AT4G03150,
NRPB6B, UBP27, AT5G22550, AT3G45955, AT5G60990, AT2G43540, AT2G15900, AT4G13580, AT5G14720, HB-7, SIG2, AT1G01260, AT1G61100, AT4G24330, AT1G47740, CBL3, AT4G33960, SUT4, AT1G18850, TOC120, MBR1, AT1G05910, AT5G18150, HHP4, AT1G69170,
AT1G05790, AT1G47497, AT4G38900, AT1G36280, AT3G02250, COX17, LOV1, AT1G49520, AT1G11880, AT3G06840, AT1G68680, AT1G04930, AT3G22470, VSR6, FER1, PHS1, AT1G19200, AT1G62301, VAR1, AT5G01880, SERPIN1, CRK10, DAU2, CLE20, AT2G34250,
AT5G57670, F8H, PnsB2, AT1G27890, AT5G50840, DREB26, BGAL3, GFAT, AT1G72020, AT1G75200, AT5G57785, AT2G28140, RABG3d, MC3, AT3G26450, AT5G17780, RS2Z33, BPC1, ERD3, AT3G07460, AT3G08000, ZIM, AT2G38160, CYP77A6, UXS3,
MIR861, AT3G47590, TAFII15, AT1G64850, SIG4, SDR3, AT5G58620, TRM4, AT5G05240, AT1G62030, TTL1, AT1G06148, PRP4, AT1G74580, OXA1L, AT2G46580, UGT78D2, FRA1, HAT1, AT5G14290, IDH-III, AT5G19430, AT5G43790, AT5G01070, JAZ6,
AT5G02811, PPR40, AT1G72890, AT3G55930, CLC-C, AT1G78190, AT3G01880, CERK1, HON5, SK4, AT1G64530, AT3G61090, AT2G25790, AT2G20562, AT1G73170, AT5G56975, AT4G16695, AT3G51250, SP1L4, AT5G08500, AT1G16858, AT5G09462, CGR3, AT4G39720, AT3G61670,
AT3G26590, AT1G61020, SPT, ZF2, AT5G65687, APK4, AT1G69610, RALFL24, AT3G14190, AT1G61890, MIR402, APRL4, NF-YA10, CHX20, AT3G23510, ATLP-1, GLIP3, AT1G22270, ARIA, CYP91A2, AT3G55680, AT3G26910, BGAL1, AT4G36820, AT3G61010,
AT1G15630, AT4G01580, AT4G25672, AT2G35470, AT1G19370, AT3G45190, CBSX6, AT5G66860, KIPK, AT5G04090, GHR1, AT5G40540, AT1G56720, AT4G17540, PERK9, AT5G25270, AT3G01160, AT3G10200, AT4G09420, PRA1.B1, ABCI7, AT5G27820, SUA, CuAO1, LCR68,
AT1G78460, PSK5, HIRA, AT5G48730, AT3G10680, AT2G31820, AT5G12340, AT1G75230, AT4G03410, KCS8, HB-1, CAO, AT1G22510, AT4G17950, AT5G11750, HMA5, UGT75B1, AT3G16530, SAC8, AT1G21420, AT2G29910, AT4G35160, AT3G16940, AT5G55125, G3Pp4,
AT3G58450, AT1G03590, ZFHD1, MIR159a, AT5G52420, AT4G34950, AT5G41060, AT4G37880, GEM, UBP21, MIR847, WRKY19, AT5G67090, RR12, AT5G01940, AT1G07119, NTL9, WIH2, AT3G26720, AT1G19680, SAP, SQP1, AT4G39985, KPL, PUB12,
AT3G04250, AT1G02360, HWS, AT1G18740, AT4G23500, AT4G25225, AT3G52950, STRS2, AT1G72740, AT4G23740, PRMT10, PHB, AT1G24300, ACS2, emb2394, AT5G37530, AT4G17453, AT4G32330, AT5G20670, AT1G75000, GA2OX6, HDG7, WRKY69, AT1G12845, RHC2A,
HVT1, AT2G27800, AT1G60070, AT1G14330, MGP4, CSLG1, AGC1.5, AT3G50682, OBP3, AT5G58375, ILR1, AT5G06700, PKT4, UPB1, RABA6a, AT4G26190, GTG1, PPL1, CHIA, AT3G26020, AT5G10960, CYP710A3, COX15, AT1G80380, AT3G18640,
AT1G54260, KT2, CYP97B3, AT1G12244, SPDS2, AT4G17486, SLP2, AT3G48515, AT3G13190, scpl10, AT1G23040, AGL8, AT2G26160, NSH3, AT1G61970, AT5G38344, ATPMEPCRB, AT1G33050, ATP-PRT1, GAUT6, AT1G49920, AT1G65486, AT3G11890, AT3G05700, AT5G65400,
GMI1, BZIP60, PAB2, AT1G69840, AT2G15580, AT2G33010, AT1G12451, AT3G19100, AT3G12585, AT3G22770, AT5G61520, AT4G09560, ERD7, AT4G33930, TET4, AT5G11000, PBRP, OSM34, CYP716A2, AT1G72030, EDA24, VAT1, TBL1, AT3G20170, MAKR4,
HDA18, AT1G50020, RALFL34, PHB3, AT3G26935, AT5G66070, AT3G22104, AT1G19710, AT2G18110, AT1G12600, AT1G28070, AT5G19580, BOP1, AT5G45480, AT1G01448, AT2G42320, FBA2, AT5G05435, AT2G47844, GSTU12, LAX3, AT1G45000, AT5G59930, EMB3135, AT3G44716,
AT2G41905, AT5G46115, AT3G05270, EDA35, AT2G37110, AT1G77682, CYP96A1, AT3G12210, SPT1, CRSH, SAG101, AL7, UMAMIT11, AT5G59210, AT5G58575, AT1G53770, AT3G07170, AT1G80170, AT4G01575, AT5G01170, AT3G44590, ZAC, AT2G01210, CSLC04, MAF1,
PS2, SDRB, SKD1, AT3G30300, AT1G22180, NUDX15, AT4G16748, NDP1, AGL30, AT4G31980, AGL46, AT2G40004, AT5G13770, AT3G09590, AT5G01215, AT3G14700, INT2, AT5G07160, AT5G38010, CAX7, G1, RDM4, AT1G54460, AT4G04750, UGP3,
WSIP2, AT1G18390, NF-YB10, AT2G25770, BEH2, AT4G18593, AT4G21903, RPT1A, AT5G01850, AT3G47830, AT5G23250, AT1G49740, GDPD3, AT4G16807, AT2G24990, AT2G31210, AT3G22970, AT1G44810, AT5G11850, AT2G32430, CRL1, NPH4, AT4G37530, AT2G25720, AT3G06970,
AT1G33110, AT2G02370, CAM8, AT2G46360, AT1G07870, AT1G69000, AT2G47350, iPGAM1, AT1G71530, GH9A1, AT4G37110, AT1G14600, NUDT4, AT2G26920, AT1G19650, PDCB3, MAKR2, HMG, AT2G22720, MTPA1, GLTP2, AT2G44220, RGD3, RBP47B, AT1G06890,
AT1G03960, AT1G29760, emb2746, AT3G15570, RLP31, CKX7, AT5G43440, BRIZ2, AT1G35190, PAP28, AT4G11810, AGP18, AT1G68160, SCY1, AT3G58130, ERA1, PAP9, AT5G40060, AT2G17300, IBR5, AT2G46000, AT1G80870, AT5G08430, AT5G35370, AT3G20490,
AT1G52370, AT1G19550, RAB8, AT3G44020, AT1G54385, AT3G02740, KMS2, AT1G78720, AT3G01490, AT3G52730, CYP705A18, RLF, PAP10, AT3G14100, AT1G61850, CLH2, AT5G27950, AT5G19700, AT3G60310, AT3G18940, PHYLLO, AT3G48460, ABCG13, AT4G13615, UKL4,
AT5G11710, AT4G14160, AT3G27350, AT1G80180, RP1, HB17, SVL1, AL5, ULI3, AT1G04645, AT4G39110, MAX2, MT2B, AT2G34655, AT1G02210, AT1G11800, COL9, AT3G61960, CYCB2;2, AT1G18660, AT4G35750, AT1G10660, GCT, NP1, AT5G04460,
AT5G13260, NF-YB12, ML4, RPK1, AT3G26560, AT1G54730, ARF9, UBP12, GR-RBP6, ML2, AT1G06480, AT2G31490, AT5G65100, AT5G49950, SOS3, AT2G41705, OPT7, RTL1, AT3G57900, AT5G18770, AT1G76380, AT5G23400, RTFL11, BAG5, HB30,
AT3G18900, ATAB2, AT4G16500, AT4G21570, PLC1, AT1G11240, COR413IM1, PDLP2, AT5G33300, CDF3, AT4G16105, AT2G35090, ICU2, AT5G52970, AT4G08790, LCB1, AT3G61571, NAK, PTR1, MNS3, LOL2, AT2G05760, AT3G20340, AT1G47900, EXPB1,
AT2G16881, AT1G77500, GAUT3, AT5G14280, AT5G06370, AT4G26060, AT3G55700, AT1G54670, AT3G12860, AT1G27540, PAP12, AT1G15430, AT5G08305, AT4G13620, RABG3B, AT1G29951, AT1G76290, AT5G53140, AT1G22651, CCD1, AT5G25590, UGT74F2, CYP96A4, IDL3, AT5G48490,
MEB2, VPS26B, AT2G23093, HDT4, ERD6, AT3G23175, AT2G30505, VPS2.2, APM1, AT5G67000, NAT12, AT1G72141, MGP3, AT5G22400, AT4G27450, CDC6, CEST, CYP96A9, AT1G80720, ATO, JR1, AT1G73530, CLE14, AT2G35490, PGIP2,
RAP74, CBSX5, SPP1, GRXS17, MES18, AT5G11980, AT5G17540, AT5G05820, DL1C, NHO1, AT5G59960, ALE2, ALDH12A1, AT3G09830, AT4G20150, AT4G14270, ATBRXL2, AT4G36970, AT3G02510, AT1G18470, AT5G09960, AT5G51300, SCAMP2, AT1G15650, CYP89A9,
CYP5, TON1B, 4CL1, AT1G64255, MAP65-5, mSFC1, AT1G19000, AT1G15730, AT1G47340, AT4G13500, AT5G03250, AT1G67120, ARA7, RPS10B, AT2G22110, STIPL1, AT4G29360, AT1G15940, AT1G27520, BSK8, AT2G26800, AT5G16280, AT4G30150, AT5G09540, AT1G52000,
AT3G29310, SCL5, AT5G16286, AT3G03940, JAZ12, AT2G46560, AT5G66658, AtIPCS3, CYCB2;3, AT5G14230, IAGLU, AT2G38840, AT5G18245, TBL37, AT5G13340, AT4G22240, HSI2, ERD2, AGP25, AT1G80831, CNI1, CYP705A33, AT5G47700, SCPL27, ATM2,
AT1G19010, AT1G77610, GBF1, AT2G14247, RHS17, DEG15, AT4G26870, GSO1, AT1G27190, CUL3, AT3G10760, AT3G01270, BCDH BETA1, AT3G54360, SPI, CYTC6A, AT5G50760, AT1G20430, GSR 1, AT2G32150, CID3, STY8, AT3G11690, AT4G25870, CDKB2;2,
AT5G09755, AT2G37520, AT1G04290, ESD4, DUF6, Phox1, AT3G53830, SNL6, KOB1, AT2G22760, AT4G02400, PBA1, AT4G22470, G3Pp5, BBX21, NUA, GLE1, PQL3, AT4G26710, AT2G45161, SBPASE, AT5G58990, AT5G25170, AT1G63420, AT1G60570,
AT4G02055, AT3G22060, MYA1, CYP711A1, TRM25, SOT16, ACBP3, SLT1, KNAT5, TUB4, AT1G77370, AT2G17556, LCR, ANNAT7, HAM2, AT5G16235, AT5G46060, BEH1, CYP709B3, AT5G53850, CHC1, ACBP1, AT1G15060, AT4G13630, AT1G04340,
ERF13, RCA, AT5G38640, EMB3119, AT5G06220, AT2G38630, AT3G09250, J2, AT5G20840, SKS6, AT3G52630, PME1, SIP2, AT4G36660, HB22, AT1G75400, MBD9, NAC005, GSL05, CNGC18, NAM, AT2G17723, emb1379, TIF3H1, RPL18AA,
SYP43, AT1G70550, TRP1, VAMP711, AT2G23450, AT5G47830, LNG2, ATG18G, TRM7, AT1G62970, AT1G10820, PRK, AT1G70782, IRE, ARI8, AT3G29130, AT2G23840, ECT11, AT5G15200, AT3G29630, ABCC12, ANK1, SOB5, TIP1, ECT5,
GONST1, AT3G62080, NAC041, AT4G17616, AT1G36732, AZG1, AT5G15910, AT1G58170, PAP13, RTFL5, KMS1, SCPL9, AT5G38610, PFK5, OTLD1, AT4G15975, AT5G02910, CRR21, MYB50, AT1G50570, SCRM2, AT3G19990, MSL10, AT1G74830, AT3G53740,
AT4G22560, AT3G07810, GDI1, AT1G10040, TRZ1, AT1G11170, AT1G32090, AT4G28020, AT1G74470, AT1G53100, PUP18, SERAT2;1, ACLA-2, AT1G03370, DEL1, AT3G15440, AT3G23370, SUVR5, AT5G58640, AT2G18420, AT5G05330, AT3G55960, PSKR2, AT1G77200, AT1G60230,
CDC2, AT5G12900, AT1G60560, EB1a, AT5G22050, AT4G12405, AT2G25730, AT5G35320, DSI-1VOC, MIR828, AT1G63820, HL, AT1G54700, PROT2, AT5G56890, ATHB54, AT3G53270, AT1G21950, MEF8S, AT5G54050, CDPK1, NPY5, AT1G14040, AT1G65295, AT3G18350,
AT3G27870, MYB73, UMAMIT44, AT1G30080, bZIP52, TBL32, AT5G63500, AT3G05727, AT2G24530, nMAT1, AT2G05755, RBL3, AT4G05370, AT4G34360, CYP703A2, AT4G08330, CRK5, LSM2, PMEPCRF, LYC, PUCHI, HYL1, AT1G14580, AT3G48070, CIPK20,
AT3G22520, FAR1, AT3G59880, AT1G78880, AT5G48500, AT2G02870, AT1G63630, AT1G63870, GUT15, AT5G58920, AT1G09290, AT4G15420, CP31B, DHNAT2, RNR1, AT5G42360, WRKY36, AT5G64790, AT1G30710, AT5G13430, AAR3, AT5G22530, AT3G61690, UPL7, AT5G56980,
emb1997, VPS35B, AT1G66450, AT4G37550, AT5G22890, CIPK17, QWRF6, NET1D, NRPB11, AT3G43610, PIL2, AT2G32788, J11, AT5G61290, AT1G76140, AT1G22860, AT1G26270, AT3G11110, AT1G76880, AT2G31370, MTO1, AT5G42620, AT1G32160, AT2G22230, AT1G03740,
AT5G52660, AT1G10865, AT2G35040, AT2G03320, AT5G15700, OCT4, AT1G78420, AT4G32030, AT3G14840, AT3G07660, sks4, AT5G53320, AT1G53790, CRK19, AT5G43460, IDD5, AT5G40000, LBD16, ESL1, AT1G02610, RR10, AT1G66180, ATATH8, AT2G17060, AT2G13690,
AT2G25690, AT1G22810, AT5G42232, AT1G15920, AT4G32920, AGL44, SIS, SQD2, PAP17, AT2G17540, AT1G63470, AT3G07550, AT4G24550, AT5G09445, AT4G25635, AT2G34480, AT1G27100, OCT1, APEM9, AT3G46710, ANNAT1, AT2G18090, ARLA1A, EBF1, AT1G48740,
AT4G22320, AT4G29780, GLY1, AT1G58400, AT2G22942, AT2G47050, MLO11, AT1G11590, PECT1, TL29, AT3G10240, NdhO, SDR1, SHA1, SHM4, CTR1, AT1G58025, NSH5, MYB120, AT5G10010, AT2G30850, IAA16, SAC3C, CAT8, UGT72B3,
AT2G32140, AT1G47530, GR, UBP22, ACT3, WIN2, CAMBP25, AT5G42000, CSLA10, LAG13, AT5G42470, AT2G36690, AT4G22758, PRAF1, AT1G53345, RAD51B, AT3G16800, AT4G19865, AT5G40600, NAC052, AT3G14380, GATA16, GPAT6, ATPC1, SLP3,
HB31, ICME-LIKE2, AT5G49060, ABCA10, SHI, RMA1, AT4G31510, DDF1, ECHIA, PLA2A, XPO1A, AT5G20310, PFD3, AT3G05905, AT2G25760, MIR870, AT1G55090, AT1G35435, NRB4, AT1G22190, scpl1, AT5G15120, SUC2, AT1G06860, AL6,
AT1G30020, FLA11, AT2G25920, AT1G67800, AT5G67488, LTP6, AT3G60490, AT3G59730, AT1G74990, PAP8, AT3G22440, EMB1674, AT5G51790, AT5G03020, AT3G52740, AT5G46720, AT2G32210, FBS3, AT2G32320, AT5G23665, ATFP8, NRAMP1, AT2G20030, MUR4, AT1G22930,
CRY1, MYB29, AT5G49500, CIPK9, FBP7, AT4G25920, AT5G61100, AT5G45190, AT2G38330, AT3G25233, AT4G00200, HMG1, AT3G06480, AT1G64210, AT4G24910, ADR1-L1, AT1G69580, AT3G50370, PME3, AT1G09060, AT2G32415

Transcription factor gene: AT1G49480
